Molybdopterin biosynthesis in Sulfuriroseicoccus oceanibius

Class: Cofactor biosynthesis. Proteins placed by automatic annotation (unreviewed entries).

Member: molybdopterin molybdotransferase (EC 2.10.1.1). Genes: G3M56_013385 (A0A6B3LD35)
  adenylyl-molybdopterin + molybdate = Mo-molybdopterin + AMP + H(+) [RHEA:35047]
Member: GTP 3',8-cyclase (EC 4.1.99.22). Genes: moaA (G3M56_013450, A0A6B3LDK8)
  GTP + AH2 + S-adenosyl-L-methionine = (8S)-3',8-cyclo-7,8-dihydroguanosine 5'-triphosphate + 5'-deoxyadenosine + L-methionine + A + H(+) [RHEA:49576]
Member: cyclic pyranopterin monophosphate synthase (EC 4.6.1.17). Genes: moaC (G3M56_013380, A0A6B3LEP9)
  (8S)-3',8-cyclo-7,8-dihydroguanosine 5'-triphosphate = cyclic pyranopterin phosphate + diphosphate [RHEA:49580]
